Glycine, serine, alanine, and threonine metabolism in Mycobacterium xenopi DSM 43995
Subsystem of EMBL GEMs Mycobacterium xenopi DSM 43995, a genome-scale metabolic model of Mycobacterium xenopi DSM 43995. It holds 3 reactions and 2 genes.
The model file names no subsystems; reactions are grouped by the subsystem or pathway that their identifiers have in BiGG, VMH, KEGG or MetaCyc, so a group may be only a fragment of its pathway.

1. HSDx, EC 1.1.1.3
   L-Homoserine + NAD+ <=> L-Aspartate 4-semialdehyde + H+ + NADH  (cytosol)
   Genes: WP_085195162.1

2. L-allo-Threonine Aldolase, EC 4.1.2.5
   L-Allo-threonine => Acetaldehyde + Glycine  (cytosol)
   Genes: WP_085194120.1

3. Threonine aldolase, EC 4.1.2.5
   L-Threonine => Acetaldehyde + Glycine  (cytosol)
   Genes: WP_085194120.1

Genes: WP_085195162.1, WP_085194120.1